Cell cycle organisation > cytokinesis > phragmoplast disassembly > Katanin ATP-dependent microtubule severing complex > regulatory component
Chlamydomonas reinhardtii, MapMan bin assignment (PLAZA 5.0)

Identifier: 13.4.4.2.2
Parent bin: Cell cycle organisation > cytokinesis > phragmoplast disassembly > Katanin ATP-dependent microtubule severing complex

Genes assigned to this bin (1):
- CHLRE_03g160450v5 (uncharacterized protein)
